Serotonin and anxiety-related events
Mus musculus pathway, WikiPathways WP3944
This pathway was inferred from Mus musculus pathway "Serotonin and anxiety-related events", WP2140 revision 89987, with a 100.0% conversion rate.
Classified as: cerebral cortex neuron; signaling pathway; anxiety disorder; disease pathway

Stress and anxiety disorders are risk factors for depression and these behaviours are modulated by corticotropin releasing factor (CRFR1) and serotonin (5-HT2R) receptors. (Source: Berg et al "5-Hydroxytryptamine type 2A receptors regulate cyclic AMP accumulation in a neuronal cell line by protein kinase C-dependent and calcium/calmodulin-dependent mechanisms").

Proteins on this pathway have targeted assays available via the CPTAC Assay Portal.

How the pathway is wired (the order is not curated; it follows the arrows of the diagram):
1. Serotonin -> Htr2a
2. Serotonin -> Htr2c
3. Serotonin -> Htr1a
4. Htr2a -> Fos
5. Htr2a -> Arc (PMID 20826676)
6. Arc -> Prkcb (PMID 8190100)
7. Arc -> Ppp3ca
8. Arc -> Plek
9. Arc -> (Plcd4, Grin2d, Nlgn1)
10. Htr2c -> Fos
11. Htr2c -> Arc (PMID 20826676)
12. Htr1a -> Fos
13. Htr1a -> Arc
14. (Plek, Ppp3ca, Prkcb) -> Anxiety related events
15. Crh -> CRHR1
16. CRHR1 -> Htr2a (PMID 20383137)
17. CRHR1 -> Htr2c (PMID 20383137)
18. Ketanserin -| Htr2a
19. Ketanserin -| Htr2c
20. Ketanserin -| Htr1a

Members (13): Htr2a, Arc, Htr2c, Htr1a, Fos, Plek, Ppp3ca, Prkcb, Plcd4, Grin2d, Nlgn1, Crhr1, Crh

Compounds: Serotonin, Ketanserin

Diagram labels: Cell in prefrontal cortex
References:
- Benekareddy M et al. (2010) Enhanced function of prefrontal serotonin 5-HT(2) receptors in a rat model of psychiatric vulnerability. J Neurosci. PMID 20826676
- Magalhaes AC et al. (2010) CRF receptor 1 regulates anxiety behavior via sensitization of 5-HT2 receptor signaling. Nat Neurosci. PMID 20383137
- Berg KA et al. (1994) 5-Hydroxytryptamine type 2A receptors regulate cyclic AMP accumulation in a neuronal cell line by protein kinase C-dependent and calcium/calmodulin-dependent mechanisms. Mol Pharmacol. PMID 8190100